# Cobalamin transport and metabolism - Cercocebus atys (sooty mangabey)
KEGG pathway caty04980
Organism: Cercocebus atys (sooty mangabey) (Eukaryotes > Animals > Mammals > Primates)
The steps and any description are KEGG's general ones. This genome's genes are matched to them by orthology.
Class: Organismal Systems > Digestive system

Interactions and regulation (reference wiring, genes placed by orthology):
- Key: -> activation, -| inhibition, => induced expression, =| repressed expression, --- binding, -+- dissociation, ..> indirect effect, -/- lost interaction, ... state change.
- TCN1 --- Cyanocobalamin/Methylcobalamin/Cobamide coenzyme
- ZNF143/ZNF76 --- HCFC1
- ZNF143/ZNF76 is linked to THAP11 (relation type not given)
- HCFC1 => MMACHC
- MMAB -> Cob(II)alamin (binding/association)
- Cobamide coenzyme -> MMUT
- Cobamide coenzyme --- MMAA
- MMAA --- MMUT
- CBLIF --- Cyanocobalamin/Methylcobalamin/Cobamide coenzyme
- TCN2 --- Cyanocobalamin/Methylcobalamin/Cobamide coenzyme
- TCN2 --- CD320
- CD320 --- TCN2
- TCN2 -+- Cyanocobalamin/Methylcobalamin/Cobamide coenzyme
- Hydroxocobalamin/Cyanocobalamin/Methylcobalamin -> MMACHC (binding/association)
- Cob(II)alamin --- MMADHC
- Cob(II)alamin -> MMADHC (binding/association)
- MMADHC ... Cob(II)alamin
- [Methionine synthase]-cob(II)alamin -> MTRR (binding/association)

Genes:
- MTR (105574904): methionine synthase isoform X1 [K00548; EC 2.1.1.13]
- MTRR (105585969): methionine synthase reductase isoform X1 [K00597; EC 1.16.1.8]
- MMAB (105573218): cob(I)yrinic acid a,c-diamide adenosyltransferase, mitochondrial [K00798; EC 2.5.1.17]
- MMUT (105593740): methylmalonyl-CoA mutase, mitochondrial [K01847; EC 5.4.99.2]
- ABCD4 (105590845): ATP-binding cassette sub-family D member 4 isoform X1 [K05678; EC 7.6.2.8]
- CD320 (105593824): CD320 antigen [K06734]
- MMAA (105580752): GTPase [K07588; EC 3.6.5.-]
- PRDX1 (105594588): peroxiredoxin-1 [K13279; EC 1.11.1.24]
- 105600321: peroxiredoxin-1-like [K13279; EC 1.11.1.24]
- CBLIF (105573028): gastric intrinsic factor [K14615]
- LMBRD1 (105589174): LMBR1 domain-containing protein 1 [K14617]
- MMACHC (105594589): methylmalonic aciduria and homocystinuria type C protein [K14618; EC 1.16.1.6, 2.5.1.151]
- TCN2 (105575729): transcobalamin-2 [K14619]
- HCFC1 (105598717): host cell factor 1 [K14966]
- ZNF143 (105587483): zinc finger protein 143/76 [K20828]
- ZNF76 (105592997): zinc finger protein 143/76 [K20828]
- THAP11 (105585690): THAP domain-containing protein 11 [K23211]
- TCN1 (105573022): transcobalamin-1 [K25741]
- MMADHC (105575966): cobalamin trafficking protein CblD [K26006]
